Organism: Beutenbergia cavernae DSM 12333. Proteins placed by automatic annotation (unreviewed entries).

Sub-pathway: L-homocysteine from O-succinyl-L-homoserine
Step 1 of 1. Genes: metZ (Bcav_0513, C5BXA1)
  O-succinyl-L-homoserine + hydrogen sulfide = L-homocysteine + succinate [RHEA:27826]

Sub-pathway: L-homoserine from L-aspartate
Step 1 of 3: aspartate kinase (EC 2.7.2.4). Genes: Bcav_0559 (C5BXS8)
  L-aspartate + ATP = 4-phospho-L-aspartate + ADP [RHEA:23776]
Step 2 of 3: aspartate-semialdehyde dehydrogenase (EC 1.2.1.11). Genes: asd (Bcav_0560, C5BXS9)
  L-aspartate 4-semialdehyde + phosphate + NADP(+) = 4-phospho-L-aspartate + NADPH + H(+) [RHEA:24284]
Step 3 of 3: homoserine dehydrogenase (EC 1.1.1.3). Genes: Bcav_1281 (C5C1S3)
  L-homoserine + NAD(+) = L-aspartate 4-semialdehyde + NADH + H(+) [RHEA:15757]
  L-homoserine + NADP(+) = L-aspartate 4-semialdehyde + NADPH + H(+) [RHEA:15761]

Sub-pathway: O-acetyl-L-homoserine from L-homoserine
Step 1 of 1: homoserine O-acetyltransferase (EC 2.3.1.31). Genes: metXA (Bcav_0691, C5BYJ4)
  L-homoserine + acetyl-CoA = O-acetyl-L-homoserine + CoA [RHEA:13701]

Not placed at a step:
Other members. Genes: Bcav_0239 (C5BVR4)

Pathway: L-methionine biosynthesis via de novo pathway (amino-acid biosynthesis) in Beutenbergia cavernae DSM 12333.
